AGORA2 Aeromonas caviae FDAARGOS 72: Terpenoid backbone biosynthesis
Organism: Aeromonas caviae FDAARGOS 72
15 reactions and 9 genes.

1. 1-deoxy-D-xylulose 5-phosphate synthase, EC 4.1.3.37
   Glyceraldehyde 3-phosphate + H+ + Pyruvate => CO2 + 1-deoxy-D-xylulose 5-phosphate  (cytosol)
   Genes: Aeromonas_caviae_FDAARGOS_72__.RAST.CDS.3652
   MetaNetX MNXR55306

2. 1-deoxy-D-xylulose reductoisomerase, reversible, EC 1.1.1.267
   1-deoxy-D-xylulose 5-phosphate + H+ + NADPH <=> 2-C-methyl-D-erythritol 4-phosphate + NADP+  (cytosol)
   Genes: Aeromonas_caviae_FDAARGOS_72__.RAST.CDS.1591
   MetaNetX MNXR1818

3. 2-C-methyl-D-erythritol 4-phosphate cytidylyltransferase, EC 2.7.7.60
   2-C-methyl-D-erythritol 4-phosphate + CTP + H+ => 4-(cytidine 5-diphospho)-2-C-methyl-D-erythritol + Diphosphate  (cytosol)
   Genes: Aeromonas_caviae_FDAARGOS_72__.RAST.CDS.3349
   MetaNetX MNXR69431

4. 4-(cytidine 5-diphospho)-2-C-methyl-D-erythritol kinase, EC 2.7.1.148
   4-(cytidine 5-diphospho)-2-C-methyl-D-erythritol + ATP => 2-phospho-4-(cytidine 5-diphospho)-2-C-methyl-D-erythritol + ADP + H+  (cytosol)
   Genes: Aeromonas_caviae_FDAARGOS_72__.RAST.CDS.3803
   MetaNetX MNXR1102

5. 2-C-methyl-D-erythritol 2,4-cyclodiphosphate synthase, EC 4.6.1.12
   2-phospho-4-(cytidine 5-diphospho)-2-C-methyl-D-erythritol => 2-C-methyl-D-erythritol 2,4-cyclodiphosphate + CMP  (cytosol)
   Genes: Aeromonas_caviae_FDAARGOS_72__.RAST.CDS.3350
   MetaNetX MNXR3474

6. 2C-methyl-D-erythritol 2,4 cyclodiphosphate dehydratase, EC 1.17.7.1
   2-C-methyl-D-erythritol 2,4-cyclodiphosphate + NADH => 1-hydroxy-2-methyl-2-(E)-butenyl 4-diphosphate + H2O + NAD+  (cytosol)
   Genes: Aeromonas_caviae_FDAARGOS_72__.RAST.CDS.881
   MetaNetX MNXR55700

7. 1-hydroxy-2-methyl-2-(E)-butenyl 4-diphosphate reductase (dmpp), EC 1.17.1.2
   1-hydroxy-2-methyl-2-(E)-butenyl 4-diphosphate + H+ + NADH => Dimethylallyl diphosphate + H2O + NAD+  (cytosol)
   Genes: Aeromonas_caviae_FDAARGOS_72__.RAST.CDS.2061
   MetaNetX MNXR68731

8. 4-hydroxy-3-methylbut-2-enyl diphosphate reductase (NADP), reversible, EC 1.17.1.2
   1-hydroxy-2-methyl-2-(E)-butenyl 4-diphosphate + H+ + NADPH <=> Dimethylallyl diphosphate + H2O + NADP+  (cytosol)
   Genes: Aeromonas_caviae_FDAARGOS_72__.RAST.CDS.2061
   MetaNetX MNXR71767

9. 1-hydroxy-2-methyl-2-(E)-butenyl 4-diphosphate reductase (ipdp), EC 1.17.1.2
   1-hydroxy-2-methyl-2-(E)-butenyl 4-diphosphate + H+ + NADH => H2O + Isopentenyl diphosphate + NAD+  (cytosol)
   Genes: Aeromonas_caviae_FDAARGOS_72__.RAST.CDS.2061
   MetaNetX MNXR55660

10. geranylgeranyltranstransferase, EC 2.5.1.81
   2-trans,6-trans,10-trans-geranylgeranyl diphosphate(3-) + Isopentenyl diphosphate => all-trans-Pentaprenyl diphosphate + Diphosphate  (cytosol)
   Genes: Aeromonas_caviae_FDAARGOS_72__.RAST.CDS.1824
   MetaNetX MNXR71442

11. trans-pentaprenyltranstransferase, EC 2.5.1.90
   Isopentenyl diphosphate + all-trans-Pentaprenyl diphosphate => all-trans-Hexaprenyl diphosphate + Diphosphate  (cytosol)
   Genes: Aeromonas_caviae_FDAARGOS_72__.RAST.CDS.1824
   MetaNetX MNXR74519

12. trans-hexaprenyltranstransferase, EC 2.5.1.30
   all-trans-Hexaprenyl diphosphate + Isopentenyl diphosphate => all-trans-Heptaprenyl diphosphate + Diphosphate  (cytosol)
   Genes: Aeromonas_caviae_FDAARGOS_72__.RAST.CDS.1824
   MetaNetX MNXR69238

13. all-trans-Heptaprenyltransferase, EC 2.5.1.90
   all-trans-Heptaprenyl diphosphate + Isopentenyl diphosphate => all-trans-Octaprenyl diphosphate + Diphosphate  (cytosol)
   Genes: Aeromonas_caviae_FDAARGOS_72__.RAST.CDS.1824
   MetaNetX MNXR74518

14. isopentenyl-diphosphateNAD(P)+ oxidoreductase, EC 1.17.1.2
   1-hydroxy-2-methyl-2-(E)-butenyl 4-diphosphate + H+ + NADPH => H2O + Isopentenyl diphosphate + NADP+  (cytosol)
   Genes: Aeromonas_caviae_FDAARGOS_72__.RAST.CDS.2061
   MetaNetX MNXR57060

15. solanesyl-diphosphate:4-hydroxybenzoate nonaprenyltransferase
   4-hydroxybenzoate + all-trans-Nonaprenyl diphosphate; solanesyl diphosphate <=> Nonaprenyl-4-hydroxybenzoate + Diphosphate  (cytosol)
   Genes: Aeromonas_caviae_FDAARGOS_72__.RAST.CDS.2556